Organism: Onychostoma macrolepis. Proteins placed by automatic annotation (unreviewed entries).

Sub-pathway: XMP from IMP
Step 1 of 1: IMP dehydrogenase (EC 1.1.1.205). Genes: IMPDH (G5714_017619, A0A7J6C1Q5), IMPDH (G5714_009180, A0A7J6CRG3), IMPDH (G5714_004824, A0A7J6D5U3)
  IMP + NAD(+) + H2O = XMP + NADH + H(+) [RHEA:11708]

Pathway: XMP biosynthesis via de novo pathway (purine metabolism) in Onychostoma macrolepis.
